A KEGG organism pathway
Organism: Roseicyclus marinus (Prokaryotes > Bacteria > Alphaproteobacteria > Roseicyclus)
The steps and any description are KEGG's general ones. This genome's genes are matched to them by orthology.

Reaction sequence 1 (genes listed for only part of it):
Step 1: Acetyl-CoA => Malonyl-CoA. ATP + Acetyl-CoA + HCO3- <=> ADP + Orthophosphate + Malonyl-CoA (R00742, EC 6.4.1.2). Catalysed by acetyl-CoA carboxylase, biotin carboxylase subunit: accC (MACH21_20600); acetyl-CoA carboxylase carboxyl transferase subunit alpha: accA (MACH21_30400); acetyl-CoA carboxylase carboxyl transferase subunit beta: accD (MACH21_33420); acetyl-CoA carboxylase biotin carboxyl carrier protein: accB (MACH21_20590).
Step 2: Malonyl-CoA => 3-Oxopropanoate. Reaction R00740. No gene is listed for this step.
Step 3: 3-Oxopropanoate => 3-Hydroxypropanoate. Reaction R09289. No gene is listed for this step.
Step 4: 3-Hydroxypropanoate => 3-Hydroxypropionyl-CoA. Reaction R09286. No gene is listed for this step.
Step 5: 3-Hydroxypropionyl-CoA => Propenoyl-CoA. Reaction R03045. No gene is listed for this step.
Step 6: Propenoyl-CoA => Propanoyl-CoA. Reaction R00919. No gene is listed for this step.
Step 7: Propanoyl-CoA => (S)-Methylmalonyl-CoA. Reaction R01859. No gene is listed for this step.
Step 8: (S)-Methylmalonyl-CoA => (R)-Methylmalonyl-CoA. (R)-Methylmalonyl-CoA <=> (S)-Methylmalonyl-CoA (R02765, EC 5.1.99.1). Catalysed by methylmalonyl-CoA/ethylmalonyl-CoA epimerase: MACH21_06880.
Step 9: (R)-Methylmalonyl-CoA <=> Succinyl-CoA (R00833, EC 5.4.99.2). Catalysed by methylmalonyl-CoA mutase: mcmA (MACH21_24540).
Step 10: Succinyl-CoA => Succinate. Reaction R00406. No gene is listed for this step.
Step 11: Succinate <=> Fumarate. Quinone + Succinate <=> Hydroquinone + Fumarate (R02164, EC 1.3.5.1). Catalysed by succinate dehydrogenase flavoprotein subunit: sdhA (MACH21_05340); succinate dehydrogenase iron-sulfur subunit: sdhB (MACH21_05360); succinate dehydrogenase cytochrome b subunit: MACH21_05320; succinate dehydrogenase membrane anchor subunit: sdhD (MACH21_05330).
Step 12: Fumarate <=> (S)-Malate. (S)-Malate <=> Fumarate + H2O (R01082, EC 4.2.1.2). Catalysed by fumarate hydratase, class II: fumC (MACH21_15140).
Step 13: (S)-Malate => L-Malyl-CoA. Reaction R00406. No gene is listed for this step.
Step 14: L-Malyl-CoA <=> Acetyl-CoA + Glyoxylate (R00473, EC 4.1.3.24). Catalysed by malyl-CoA/(S)-citramalyl-CoA lyase: MACH21_17090, mcl1 (MACH21_30420).
Step 15: From the product of step 6: Propanoyl-CoA => L-erythro-3-Methylmalyl-CoA. Propanoyl-CoA + Glyoxylate <=> L-erythro-3-Methylmalyl-CoA (R00934, EC 4.1.3.24). Catalysed by malyl-CoA/(S)-citramalyl-CoA lyase: MACH21_17090, mcl1.
Step 16: L-erythro-3-Methylmalyl-CoA => 2-Methylfumaryl-CoA. L-erythro-3-Methylmalyl-CoA <=> 2-Methylfumaryl-CoA + H2O (R05076, EC 4.2.1.148). Catalysed by 2-methylfumaryl-CoA hydratase: mch (MACH21_05310).
Step 17: 2-Methylfumaryl-CoA <=> 3-Methylfumaryl-CoA (R09283, EC 5.4.1.3). Catalysed by 2-methylfumaryl-CoA isomerase: mct (MACH21_17130).
Step 18: 3-Methylfumaryl-CoA => (3S)-Citramalyl-CoA. 3-Methylfumaryl-CoA + H2O <=> (3S)-Citramalyl-CoA (R09282, EC 4.2.1.153). Catalysed by 3-methylfumaryl-CoA hydratase: meh (MACH21_17120).
Step 19: (3S)-Citramalyl-CoA <=> Acetyl-CoA + Pyruvate (R00237, EC 4.1.3.25). Catalysed by malyl-CoA/(S)-citramalyl-CoA lyase: MACH21_17090, mcl1.

Reaction sequence 2 (genes listed for only part of it):
Step 1: Acetyl-CoA => Pyruvate. Reaction R01196 or R10866. No gene is listed for this step.
Step 2: Pyruvate => Phosphoenolpyruvate. ATP + Pyruvate + Orthophosphate <=> AMP + Phosphoenolpyruvate + Diphosphate (R00206, EC 2.7.9.1). Catalysed by pyruvate, orthophosphate dikinase: ppdK (MACH21_20750).
Step 3: Phosphoenolpyruvate => Oxaloacetate. Reaction R00345. No gene is listed for this step.
  Alternative to steps 2-3: Pyruvate => Oxaloacetate. ATP + Pyruvate + HCO3- <=> ADP + Orthophosphate + Oxaloacetate (R00344, EC 6.4.1.1). Catalysed by pyruvate carboxylase: pycA (MACH21_21470).
Step 4: Oxaloacetate => (S)-Malate. (S)-Malate + NAD+ <=> Oxaloacetate + NADH + H+ (R00342, EC 1.1.1.37). Catalysed by malate dehydrogenase: mdh (MACH21_05250).
Step 5: (S)-Malate <=> Fumarate. Reaction R01082 (fumC), as in step 12 of reaction sequence 1.
Step 6: Fumarate <=> Succinate. Reaction R02164 (sdhA, sdhB, MACH21_05320, sdhD), as in step 11 of reaction sequence 1.
Step 7: Succinate => Succinyl-CoA. ATP + Succinate + CoA <=> ADP + Orthophosphate + Succinyl-CoA (R00405, EC 6.2.1.5). Catalysed by succinyl-CoA synthetase alpha subunit: sucD (MACH21_05180); succinyl-CoA synthetase beta subunit: sucC_1 (MACH21_05200).
Step 8: Succinyl-CoA => 2-Oxoglutarate. Reaction R01197. No gene is listed for this step.
Step 9: 2-Oxoglutarate => Isocitrate. Isocitrate + NADP+ <=> 2-Oxoglutarate + CO2 + NADPH + H+ (R00267, EC 1.1.1.42). Catalysed by isocitrate dehydrogenase: icd (MACH21_04980).
Step 10: Isocitrate => cis-Aconitate. Isocitrate <=> cis-Aconitate + H2O (R01900, EC 4.2.1.3). Catalysed by aconitate hydratase A / 2-methylisocitrate dehydratase: MACH21_19730.
Step 11: cis-Aconitate => Citrate. Citrate <=> cis-Aconitate + H2O (R01325, EC 4.2.1.3). Catalysed by aconitate hydratase A / 2-methylisocitrate dehydratase: MACH21_19730.
Step 12: Citrate => (3S)-Citryl-CoA. Reaction R01322. No gene is listed for this step.
Step 13: (3S)-Citryl-CoA => Oxaloacetate + Acetyl-CoA. Reaction R00354. No gene is listed for this step.

Further reactions:
  Acetoacetyl-CoA => Acetyl-CoA. 2 Acetyl-CoA <=> CoA + Acetoacetyl-CoA (R00238, EC 2.3.1.9). Catalysed by acetyl-CoA C-acetyltransferase: MACH21_02770, MACH21_09710, MACH21_30180, MACH21_32070.
  Formate + Tetrahydrofolate => 10-Formyltetrahydrofolate. Tetrahydrofolate + Formate + ATP <=> ADP + Orthophosphate + 10-Formyltetrahydrofolate (R00943, EC 6.3.4.3). Catalysed by formate--tetrahydrofolate ligase: fhs (MACH21_23710).
  10-Formyltetrahydrofolate => 5,10-Methenyltetrahydrofolate. 5,10-Methenyltetrahydrofolate + H2O <=> 10-Formyltetrahydrofolate + H+ (R01655, EC 3.5.4.9). Catalysed by methylenetetrahydrofolate dehydrogenase (NADP+) / methenyltetrahydrofolate cyclohydrolase: folD (MACH21_23700).
  5,10-Methenyltetrahydrofolate => 5,10-Methylenetetrahydrofolate. 5,10-Methylenetetrahydrofolate + NADP+ <=> 5,10-Methenyltetrahydrofolate + NADPH (R01220, EC 1.5.1.5). Catalysed by methylenetetrahydrofolate dehydrogenase (NADP+) / methenyltetrahydrofolate cyclohydrolase: folD.
  5,10-Methylenetetrahydrofolate => 5-Methyltetrahydrofolate. 5-Methyltetrahydrofolate + NAD+ <=> 5,10-Methylenetetrahydrofolate + NADH + H+ (R07168, EC 1.5.1.54). Catalysed by methylenetetrahydrofolate reductase (NADH): MACH21_14840, metF (MACH21_23290).
  Acetyl phosphate <=> Acetate. ATP + Acetate <=> ADP + Acetyl phosphate (R00315, EC 2.7.2.1). Catalysed by acetate kinase: ackA (MACH21_11380).
  Acetate => Acetyl-CoA. ATP + Acetate + CoA <=> AMP + Diphosphate + Acetyl-CoA (R00235, EC 6.2.1.1). Catalysed by acetyl-CoA synthetase: acsA_1 (MACH21_03530), MACH21_22290.

This pathway is Carbon fixation pathways in prokaryotes - Roseicyclus marinus.
KEGG pathway rmai00720
Class: Metabolism > Energy metabolism

Carbon fixation is an important pathway for autotrophs living in various environments. Plants and cyanobacteria fix CO2 as organic compounds using solar energy mainly by the reductive pentose phosphate cycle (also called Calvin cycle, Calvin-Benson cycle, or Calvin-Benson-Bassham cycle). There are, at least, five additional carbon fixation pathways known to exist in autotrophic bacteria and archaea, which differ in reducing compounds, energy source, and oxygen sensitivity of enzymes. (i) The reductive citric acid cycle (Arnon-Buchanan cycle) is found in microaerophiles and anaerobes, such as green sulfur bacteria. In one complete turn of this cycle, four molecules of CO2 are fixed by the enzymes that are sensitive to oxygen, resulting in the production of one molecule of oxaloacetate, which is itself an intermediate of the cycle. (ii) The reductive acetyl-CoA pathway (Wood-Ljungdahl pathway) is found in strictly anaerobic bacteria and archaea (Proteobacteria, Planctomycetes, Spirochaetes, and Euryarchaeota), some of which are methane-forming. A bifunctional enzyme, carbon monoxide dehydrogenase/acetyl-CoA synthase, catalyzes the reactions from CO2 to CO and from CO2 to a methyl group, and then to generate acetyl-CoA. (iii) The 3-hydroxypropionate bicycle is found in some green non-sulphur bacteria of the family Chloroflexaceae. In one complete turn of this bicycle, three molecules of bicarbonate are converted into one molecule of pyruvate. In addition, this bicycle provides the secondary benefit of useful intermediates for biosynthesis: acetyl-CoA, glyoxylate, and succinyl-CoA. (iv) The hydroxypropionate-hydroxybutyrate cycle is found in aerobic Crenarchaeota, Acidianus, Metallosphaera, and Sulfolobales. Some of the intermediates and the carboxylation reactions are the same as in the 3-hydroxypropionate bicycle. One complete turn of this cycle generates two molecules of acetyl-CoA, one of which is reutilized in the the cycle and the other is removed for cell material biosynthesis. (v) The dicarboxylate-hydroxybutyrate cycle was named after its intermediates: succinate (a kind of dicarboxylate) and hydroxybutyrate. This cycle has been found only in Ignicoccus hospitals, a strictly anaerobic hyperthermophilic archaea. Recent genome study suggests that this cycle may exist in Desulfurococcales (to which Ignicoccus belongs) and Thermoproteales (a taxon close to the origin of archaea). The first half of the cycle, from acetyl-CoA to succinate-CoA, corresponds to the reductive citric acid cycle and the latter half of the cycle, from succinate-CoA to two molecules of acetyl-CoA, corresponds to the hydroxypropionate-hydroxybutyrate cycle.
